Mannan Metabolism in Pseudarcicella hirudinis E92 LMG 26720 CCM 7988
Subsystem of EMBL GEMs Pseudarcicella hirudinis E92 LMG 26720 CCM 7988, a genome-scale metabolic model of Pseudarcicella hirudinis E92 LMG 26720 CCM 7988. It holds 3 reactions and 1 gene.
The model file names no subsystems; reactions are grouped by the subsystem or pathway that their identifiers have in BiGG, VMH, KEGG or MetaCyc, so a group may be only a fragment of its pathway.

reaction | equation | compartment | EC | gene rule | PMID
Mannase | H2O + Mannotetraose → D-Mannose + Mannotriose (beta-1,4) | cytosol | - | WP_092017214.1 | -
Mannase | H2O + Mannotriose (beta-1,4) → D-Mannose + Mannobiose (beta-1,4) | cytosol | - | WP_092017214.1 | -
Mannase | H2O + Mannobiose (beta-1,4) → 2 D-Mannose | cytosol | - | WP_092017214.1 | -